Novobiocin biosynthesis - Leptospira iowaensis
KEGG pathway liow00401
Organism: Leptospira iowaensis (Prokaryotes > Bacteria > Spirochaetota > Leptospira)
Genes are placed on KEGG's reference pathway by orthology. The organism may not use every step.
Only part of this genome's gene assignments is listed here.
Class: Metabolism > Biosynthesis of other secondary metabolites

Reactions
  L-Tyrosine <=> 3-(4-Hydroxyphenyl)pyruvate. L-Tyrosine + 2-Oxoglutarate <=> 3-(4-Hydroxyphenyl)pyruvate + L-Glutamate (R00734, EC 2.6.1.1, 2.6.1.9). Catalysed by aspartate aminotransferase: AB3N60_12905; histidinol-phosphate aminotransferase: hisC (AB3N60_09165).
